MapMan bin: Protein modification > glycosylation > N-linked glycosylation > dolichol-phosphate-linked oligosaccharide precursor assembly > alpha-1,2 glucosyltransferase (ALG10)
Species: Lotus japonicus
Database: MapMan bin assignment (MapMan store resource 543)
Identifier: 18.1.1.4.11
Parent bin: Protein modification > glycosylation > N-linked glycosylation > dolichol-phosphate-linked oligosaccharide precursor assembly

Genes assigned to this bin (1):
- lotjagi3g1v0224200
